Target: Smarcad1
Organism: Rattus norvegicus (translated from human by orthology)
Evidence: text mining, prediction, high-throughput screens or automatic expansion of pathway diagrams; not curated as such by hand
Identifier: D3Z9Z9
Protein name: SWI/SNF-related matrix-associated actin-dependent regulator of chromatin subfamily A containing DEAD/H box 1

Text-mined or predicted regulation:
A6JJR8 acts on Smarcad1 [NetworKIN; PMID 17570479]
Cdk1 (Cyclin-dependent kinase 1) acts on Smarcad1 [NetworKIN; PMID 17570479]
Cdk2 acts on Smarcad1 [NetworKIN; PMID 17570479]
Egf acts on Smarcad1 [BEL-Large-Corpus; PMID 17081983]
Gsk3b acts on Smarcad1 [NetworKIN; PMID 17570479]
Mapk1 acts on Smarcad1 [NetworKIN; PMID 17570479]
Transcription factors without a cited paper, each regulates transcription of Smarcad1: Ets1, Runx1, Tal1 [PAZAR, DoRothEA confidence D]; Foxk1 [ReMap, DoRothEA confidence D]
Phosphorylation at Ser34 by Cdk1 [KEA; PMID 17570479]; Gsk3b [KEA; PMID 17570479]; Mapk1 [KEA; PMID 17570479]; A6JJR8 [KEA; PMID 17570479]
Phosphorylation at Thr54 by Cdk2 [KEA; PMID 17570479]
Phosphorylation at Ser57 by Nek3 [PhosphoNetworks]
Phosphorylation at Ser96 by Nek3 [PhosphoNetworks]
Phosphorylation at Ser211 by Egf [BEL-Large-Corpus; PMID 17081983]
Phosphorylation at Ser212 by Egf [BEL-Large-Corpus; PMID 17081983]
Phosphorylation at Ser213 by Egf [BEL-Large-Corpus; PMID 17081983]